Transport, Outer Membrane Porin in Arthrobacter alpinus R3 8
Subsystem of EMBL GEMs Arthrobacter alpinus R3 8, a genome-scale metabolic model of Arthrobacter alpinus R3 8. It holds 38 reactions and 1 gene.
The model file names no subsystems; reactions are grouped by the subsystem or pathway that their identifiers have in BiGG, VMH, KEGG or MetaCyc, so a group may be only a fragment of its pathway.

1. 3 hydroxyphenylacetic acid transport via diffusion extracellular to periplasm (3hoxpactex)
   3 Hydroxyphenylacetic acid [extracellular space] <=> 3 Hydroxyphenylacetic acid [periplasm]
   Genes: WP_062007934.1

2. LalaDgluMdap (tripeptide) transport via diffusion (extracellular to periplasm) (3PEPTtex)
   L-alanine-D-glutamate-meso-2,6-diaminoheptanedioate [extracellular space] <=> L-alanine-D-glutamate-meso-2,6-diaminoheptanedioate [periplasm]

3. LalaDgluMdapDala (pentapeptide) transport via diffusion (extracellular to periplasm) (4PEPTtex)
   L-alanine-D-glutamate-meso-2,6-diaminoheptanedioate-D-alanine [extracellular space] <=> L-alanine-D-glutamate-meso-2,6-diaminoheptanedioate-D-alanine [periplasm]

4. L-alanine transport via diffusion (extracellular to periplasm) (ALAtex)
   L-Alanine [extracellular space] <=> L-Alanine [periplasm]

5. GlcNAc-anhMurNAc transport via diffusion (extracellular to periplasm) (ANHGMtex)
   N-Acetyl-D-glucosamine(anhydrous)N-Acetylmuramic acid [extracellular space] <=> N-Acetyl-D-glucosamine(anhydrous)N-Acetylmuramic acid [periplasm]

6. L-arabinose transport via diffusion (extracellular to periplasm) (ARBtex)
   L-Arabinose [extracellular space] <=> L-Arabinose [periplasm]

7. Arsenite transport via diffusion (extracellular to periplasm) (ASO3tex)
   Arsenite [extracellular space] <=> Arsenite [periplasm]

8. Beta-alanine transport via diffusion (extracellular to periplasm) (BALAtex)
   Beta-Alanine [extracellular space] <=> Beta-Alanine [periplasm]

9. Cadmium (Cd+2) transport via diffusion (extracellular to periplasm) (CD2tex)
   Cadmium [extracellular space] <=> Cadmium [periplasm]

10. L-Cysteinylglycine transport via diffusion (extracellular to periplasm) (CGLYtex)
   Cys-Gly [extracellular space] <=> Cys-Gly [periplasm]

11. Cellobiose transport transport via diffusion extracellular to periplasm (CLBtex)
   Cellobiose [extracellular space] <=> Cellobiose [periplasm]
   Genes: WP_062007934.1

12. Cellobiose transport via permease (CLBtpp)
   Cellobiose [periplasm] => Cellobiose [cytosol]

13. Cobalt (Co+2) transport via diffusion (extracellular to periplasm) (COBALT2tex)
   Co2+ [extracellular space] <=> Co2+ [periplasm]

14. L-carnitine transport via diffusion (extracellular to periplasm) (CRNtex)
   L-Carnitine [extracellular space] <=> L-Carnitine [periplasm]

15. D-arabinose transport via diffusion (extracellular to periplasm) (DARBtex)
   D Arabinose [extracellular space] <=> D Arabinose [periplasm]
   Genes: WP_062007934.1

16. Decanoate transport via diffusion (extracellular to periplasm) (DCAtex)
   Decanoate (n-C10:0) [extracellular space] <=> Decanoate (n-C10:0) [periplasm]

17. D-serine transport via diffusion (extracellular to periplasm) (DSERtex)
   D-Serine [extracellular space] <=> D-Serine [periplasm]

18. Iron (II) transport via diffusion (extracellular to periplasm) (FE2tex)
   Fe2+ [extracellular space] <=> Fe2+ [periplasm]

19. Fumarate transport via diffusion (extracellular to periplasm) (FUMtex)
   Fumarate [extracellular space] <=> Fumarate [periplasm]

20. Glycero-3-phosphoethanolamine transport via diffusion (extracellular to periplasm) (G3PEtex)
   Sn-Glycero-3-phosphoethanolamine [extracellular space] <=> Sn-Glycero-3-phosphoethanolamine [periplasm]

21. Glycerophoglycerol transport via diffusion (extracellular to periplasm) (G3PGtex)
   Glycerophosphoglycerol [extracellular space] <=> Glycerophosphoglycerol [periplasm]

22. Glucose transport via diffusion (extracellular to periplasm) (GLCtex)
   D-Glucose [extracellular space] <=> D-Glucose [periplasm]

23. Glycine betaine transport via diffusion (extracellular to periplasm) (GLYBtex)
   Glycine betaine [extracellular space] <=> Glycine betaine [periplasm]

24. Glycine transport via diffusion (extracellular to periplasm) (GLYtex)
   Glycine [extracellular space] <=> Glycine [periplasm]

25. H2O transport via diffusion (extracellular to periplasm) (H2Otex)
   H2O [extracellular space] <=> H2O [periplasm]
   Genes: none (spontaneous)

26. 3-hydroxycinnamic acid transport via diffusion (extracellular to periplasm) (HCINNMtex)
   3-hydroxycinnamic acid [extracellular space] <=> 3-hydroxycinnamic acid [periplasm]

27. L-isoleucine transport via diffusion (extracellular to periplasm) (ILEtex)
   L-Isoleucine [extracellular space] <=> L-Isoleucine [periplasm]

28. D-Malate transport via diffusion (extracellular to periplasm) (MALDtex)
   D-Malate [extracellular space] <=> D-Malate [periplasm]

29. Ammonia transport via diffusion (extracellular to periplasm) (NH4tex)
   Ammonium [extracellular space] <=> Ammonium [periplasm]
   Genes: none (spontaneous)

30. Nitrite transport via diffusion (extracellular to periplasm) (NO2tex)
   Nitrite [extracellular space] <=> Nitrite [periplasm]

31. Octanoate transport via diffusion (extracellular to periplasm) (OCTAtex)
   Octanoate (n-C8:0) [extracellular space] <=> Octanoate (n-C8:0) [periplasm]

32. L-Prolinylglycine transport via diffusion (extracellular to periplasm) (PROGLYtex)
   L-Prolinylglycine [extracellular space] <=> L-Prolinylglycine [periplasm]

33. Putrescine transport via diffusion (extracellular to periplasm) (PTRCtex)
   Putrescine [extracellular space] <=> Putrescine [periplasm]

34. Raffinose transport transport via diffusion extracellular to periplasm (RAFFtex)
   Raffinose [extracellular space] <=> Raffinose [periplasm]
   Genes: WP_062007934.1

35. Ribose transport via diffusion (extracellular to periplasm) (RIBtex)
   D-Ribose [extracellular space] <=> D-Ribose [periplasm]

36. Shikimate transport via diffusion (extracellular to periplasm) (SKMtex)
   Shikimate [extracellular space] <=> Shikimate [periplasm]

37. Uracil transport via diffusion (extracellular to periplasm) (URAtex)
   Uracil [extracellular space] <=> Uracil [periplasm]

38. L-valine transport via diffusion (extracellular to periplasm) (VALtex)
   L-Valine [extracellular space] <=> L-Valine [periplasm]